Organism: Mus musculus (translated from human by orthology)
Evidence: text mining, prediction, high-throughput screens or automatic expansion of pathway diagrams; not curated as such by hand

Text-mined or predicted regulation:
1. Transcription factors without a cited paper, each regulates transcription of [this gene product]: Ctcf [ENCODE-proximal, PAZAR, DoRothEA confidence D]; E2f1, Tal1 [PAZAR, DoRothEA confidence D]; Ep300 [ENCODE-distal]

Target: Pcdhga12
Identifier: Q91XY7